Cellular response to chemical stress

Organism: Sus scrofa
Source: Reactome R-SSC-9711123; GO: cellular response to chemical stress (GO:0062197)

Inferred computationally, by protein orthology, from the curated human pathway; names of forms and residue numbers follow that pathway's proteins.

Part of: Cellular responses to stress
Child pathways:
- KEAP1-NFE2L2 pathway
- Detoxification of Reactive Oxygen Species
- Cytoprotection by HMOX1

PMID: 16601269, 24179613, 22515967, 20840865, 32189037, 30644759, 28230817, 30327380

Members (sub-pathways included) (123): A0A286ZQJ2, A0A286ZS34, A0A287BCA6, A0A4X1SUH2, A0A4X1TZ73, A0A8D1KQS4, A0A8W4FDZ8, A0A8W4FGL8, ABCC1, ADRM1, ALB, BACH1, BLVRA, BLVRB, CAT, CCS, COX1, COX2, COX3, COX4I1, COX4I2, COX5A, COX5B, COX6A1, COX6A2, COX6B1, COX6B2, COX6C, COX7A1, COX7A2, COX7A2L, COX7B, COX7C, COX8A, COX8C, COXFA4, CREBBP, CYBA, CYCS, EP300, ERO1A, F1RHI4, FBXL17, GPX3, GPX5, GPX6, GPX7, GPX8, GSK3B, GSR, HBB, HIGD1C, HM13, HMOX1, HMOX2, I3LCB9, K7GKS3, KEAP1, LOC100519295, LOC100522842, LOC100621347, LOC100739163, LOC110259958, MAFK, MAP1LC3B, MUL1, NCF1, NCF2, NCF4, NFE2L2, NOX4, NOX5, NPLOC4, NUDT2, P4HB, PRDX1, PRDX2, PRDX3, PRDX5, PRDX6, PRKAA2, PRKCI, PSMA3, PSMA6, PSMA7, PSMB1, PSMB2, PSMB3, PSMB7, PSMC1, PSMC2, PSMC3, PSMC4, PSMC6, PSMD1, PSMD11, PSMD12, PSMD13, PSMD14, PSMD2, PSMD3, PSMD6, PSMD7, PSMD8, RBX1, RPS27A, SESN1, SESN2, SKP1, SKP2, SOD1, SOD2, SOD3, SQSTM1, SRXN1, TRIM21, TXN, TXN2, UBA52, UBC, UBXN7, UFD1, VCP